A KEGG organism pathway
Organism: Abiotrophia defectiva (Prokaryotes > Bacteria > Bacilli > Abiotrophia)
Projected from a reference pathway through KEGG orthologs, so not all of it need apply to this organism.
Only part of this genome's gene assignments is listed here.

Reaction sequence 1:
1. L-Serine => O-Acetyl-L-serine. L-Serine + Acetyl-CoA <=> O-Acetyl-L-serine + CoA (R00586, EC 2.3.1.30). Catalysed by serine O-acetyltransferase: FOC79_02180.
2. O-Acetyl-L-serine + Hydrogen sulfide => L-Cysteine. O-Acetyl-L-serine + Hydrogen sulfide <=> L-Cysteine + Acetate (R00897, EC 2.5.1.47). Catalysed by cysteine synthase: FOC79_02175.

Further reactions:
  3'-Phosphoadenylyl sulfate => Adenylyl sulfate. 3'-Phosphoadenylyl sulfate + H2O <=> Adenylyl sulfate + Orthophosphate (R00508, EC 3.1.3.7). Catalysed by bifunctional oligoribonuclease and PAP phosphatase NrnA: FOC79_01065.
  O-Succinyl-L-homoserine + Hydrogen sulfide => Succinate + L-Homocysteine. O-Succinyl-L-homoserine + Hydrogen sulfide <=> L-Homocysteine + Succinate (R01288, EC 2.5.1.48). Catalysed by cystathionine gamma-synthase: FOC79_02670.
  L-Homoserine => O-Succinyl-L-homoserine. Succinyl-CoA + L-Homoserine <=> CoA + O-Succinyl-L-homoserine (R01777, EC 2.3.1.46). Catalysed by homoserine O-succinyltransferase/O-acetyltransferase: metA (FOC79_02625).

Name of this pathway: Sulfur metabolism - Abiotrophia defectiva
KEGG pathway adc00920
Class: Metabolism > Energy metabolism

Sulfur is an essential element for life and the metabolism of organic sulfur compounds plays an important role in the global sulfur cycle. Sulfur occurs in various oxidation states ranging from +6 in sulfate to -2 in sulfide (H2S). Sulfate reduction can occur in both an energy consuming assimilatory pathway and an energy producing dissimilatory pathway. The assimilatory pathway, which is found in a wide range of organisms, produces reduced sulfur compounds for the biosynthesis of S-containing amino acids and does not lead to direct excretion of sulfide. In the dissimilatory pathway, which is restricted to obligatory anaerobic bacterial and archaeal lineages, sulfate (or sulfur) is the terminal electron acceptor of the respiratory chain producing large quantities of inorganic sulfide. Both pathways start from the activation of sulfate by reaction with ATP to form adenylyl sulfate (APS). In the assimilatory pathway APS is converted to 3'-phosphoadenylyl sulfate (PAPS) and then reduced to sulfite, and sulfite is further reduced to sulfide by the assimilatory sulfite reductase. In the dissimilatory pathway APS is directly reduced to sulfite, and sulfite is further reduced to sulfide by the dissimilatory sulfite reductase. The capacity for oxidation of sulfur is quite widespread among bacteria and archaea, comprising phototrophs and chemolithoautotrophs. The SOX (sulfur-oxidation) system is a well-known sulfur oxidation pathway and is found in both photosynthetic and non-photosynthetic sulfur-oxidizing bacteria. Green sulfur bacteria and purple sulfur bacteria carry out anoxygenic photosynthesis with reduced sulfur compounds such as sulfide and elemental sulfur, as well as thiosulfate (in some species with the SOX system), as the electron donor for photoautotrophic growth. In some chemolithoautotrophic sulfur oxidizers (such as Thiobacillus denitrificans), it has been suggested that dissimilatory sulfur reduction enzymes operate in the reverse direction, forming a sulfur oxidation pathway from sulfite to APS and then to sulfate.

Modules complete in this genome:
  Cysteine biosynthesis, serine => cysteine (M00021)
